Gut microbiome atlas model msp_0024: Nitrogen metabolism
Organism: Hungatella effluvii (metagenomic species pangenome msp_0024)
7 reactions.
The model file names no subsystems; reactions are grouped by the subsystem or pathway that their identifiers have in BiGG, VMH, KEGG or MetaCyc, so a group may be only a fragment of its pathway.

1. Carbonic acid hydro-lyase (rxn00102), EC 4.2.1.1
   H+ + H2CO3 ⇌ H2O + CO2  (cytosol)

2. Ammonia:(acceptor) oxidoreductase (rxn00109), EC 1.7.1.10, 1.7.99.1
   NADH + 2 H+ + Hydroxylamine → H2O + NAD + NH3  (cytosol)

3. Nitrile aminohydrolase (rxn00388), EC 3.5.5.1, 3.5.5.2, 3.5.5.5, 3.5.5.7
   2 H2O + R-CN ⇌ NH3 + Carboxylic acid  (cytosol)

4. ATP:carbamate phosphotransferase (rxn01016), EC 2.7.2.2
   ADP + Carbamoylphosphate → ATP + H+ + Carbamate  (cytosol)

5. reduced ferredoxin:dinitrogen oxidoreductase (ATP-hydrolysing) (rxn06874), EC 1.18.6.1
   16 H2O + 16 ATP + N2 + 8 Reducedferredoxin ⇌ 16 ADP + 16 Phosphate + 2 NH3 + 6 H+ + 8 Oxidizedferredoxin + H2  (cytosol)

6. ammonium-hydroxide:NADP+ oxidoreductase (rxn14028), EC 1.7.1.4
   H2O + 3 NAD + NH4OH → 3 NADH + 3 H+ + Nitrite  (cytosol)

7. ethylnitronate:oxygen 2-oxidoreductase (nitrite-forming) (rxn14250), EC 1.13.12.16
   O2 + FMNH2 + Ethylnitronate → H2O + FMN + Acetaldehyde + Nitrite  (cytosol)